Organism: Oryza alta
Source: MapMan bin assignment (PLAZA 5.0)

Genes assigned to this bin (2):
- GWHGAZTO030588
- GWHGAZTO080242

MapMan bin: DNA damage response > DNA damage sensing and signalling > DNA damage checkpoint activation > 9-1-1 DNA damage sensor complex > component HUS1
Identifier: 14.1.3.2.3
Parent bin: DNA damage response > DNA damage sensing and signalling > DNA damage checkpoint activation > 9-1-1 DNA damage sensor complex
